Organism: Rattus norvegicus (translated from human by orthology)

Regulation collected from pathway and interaction resources:
A0A0G2JSI8 regulates transcription of [this gene product] [HTRIdb; PMID 20610535]
Egr1 regulates transcription of [this gene product] [HOCOMOCO, PAZAR, DoRothEA confidence C; PMID 20690147]
Binding partners, no direction known: Tecpr1 [SPIKE; PMID 20562859]; Trappc12 [HINT, Lit-BM-17; PMID 21525244, 33961781, 26186194]

Target: Trappc8
Identifier: F1M9W9